3-deoxy-D-manno-octulosonate biosynthesis in Phyllobacterium sophorae

Class: Carbohydrate biosynthesis. Proteins placed by automatic annotation (unreviewed entries).

Sub-pathway: 3-deoxy-D-manno-octulosonate from D-ribulose 5-phosphate
Step 2 of 3: 3-deoxy-8-phosphooctulonate synthase (EC 2.5.1.55). Genes: kdsA (CU103_16830, A0A2P7B9V7)
  D-arabinose 5-phosphate + phosphoenolpyruvate + H2O = 3-deoxy-alpha-D-manno-2-octulosonate-8-phosphate + phosphate [RHEA:14053]
